7,8-dihydroneopterin triphosphate biosynthesis in Planococcus maritimus

Class: Cofactor biosynthesis. Proteins placed by automatic annotation (unreviewed entries).

Sub-pathway: 7,8-dihydroneopterin triphosphate from GTP
Step 1 of 1: GTP cyclohydrolase I (EC 3.5.4.16). Genes: folE (H1Q58_09375, A0A150WBD4)
  GTP + H2O = 7,8-dihydroneopterin 3'-triphosphate + formate + H(+) [RHEA:17473]
